Lipoprotein biosynthesis (signal peptide cleavage) in Microlunatus phosphovorus NM-1

Class: Protein modification. Proteins placed by automatic annotation (unreviewed entries).

Other members. Genes: lspA (MLP_41170, F5XRR8)
